# Chromatin organisation > DNA methylation > RNA-independent DNA methylation > DNA methyltransferase (MET)

Organism: Saccharum spontaneum
Source: MapMan bin assignment (PLAZA 5.0)

Genes assigned to this bin (5):
- Sspon.01G0048600-2C
- Sspon.02G0023350-1P
- Sspon.01G0048600-1B
- Sspon.02G0023350-1A
- Sspon.01G0048600-3D

Identifier: 12.5.2.2
Parent bin: Chromatin organisation > DNA methylation > RNA-independent DNA methylation
